Lysine biosynthesis in Chamaesiphon minutus PCC 6605

Genome GCF_000317145.1 (Cyanobacteriota); 9 of 12 orthologous groups present.

- MetL1, Aspartate kinase (COG0527; EC 2.7.2.4): CHA6605_RS16340 (WP_015160518.1, 590 aa)
  L-aspartate + ATP = 4-phospho-L-aspartate + ADP
- Asd, Aspartate-semialdehyde dehydrogenase (COG0136; EC 1.2.1.11): CHA6605_RS21590 (WP_041549785.1, 341 aa)
  L-aspartate 4-semialdehyde + phosphate + NADP(+) = 4-phospho-L-aspartate + NADPH + H(+)
- DapA, 4-hydroxy-tetrahydrodipicolinate synthase (COG0329; EC 4.3.3.7): CHA6605_RS21585 (WP_015161505.1, 298 aa)
  L-aspartate 4-semialdehyde + pyruvate = (2S,4S)-4-hydroxy-2,3,4,5-tetrahydrodipicolinate + H2O + H(+)
- DapB, 4-hydroxy-tetrahydrodipicolinate reductase (COG0289; EC 1.17.1.8): CHA6605_RS16590 (WP_015160561.1, 275 aa)
  (1) (S)-2,3,4,5-tetrahydrodipicolinate + NAD(+) + H2O = (2S,4S)-4-hydroxy-2,3,4,5-tetrahydrodipicolinate + NADH + H(+). (2) (S)-2,3,4,5-tetrahydrodipicolinate + NADP(+) + H2O = (2S,4S)-4-hydroxy-2,3,4,5-tetrahydrodipicolinate + NADPH + H(+)
- AbgB, N-acetyldiaminopimelate deacetylase (COG1473; EC 3.5.1.47): CHA6605_RS15850 (WP_015160434.1, 392 aa), CHA6605_RS26600 (WP_015162472.1, 406 aa)
  N-acetyl-(2S,6S)-2,6-diaminopimelate + H2O = (2S,6S)-2,6-diaminopimelate + acetate
- DapF, Diaminopimelate epimerase (COG0253; EC 5.1.1.7): CHA6605_RS19980 (WP_015161202.1, 282 aa)
  (2S,6S)-2,6-diaminopimelate = meso-2,6-diaminopimelate
- LysA, Diaminopimelate decarboxylase (COG0019; EC 4.1.1.20): CHA6605_RS16925 (WP_015160627.1, 469 aa), CHA6605_RS20805 (WP_015161363.1, 385 aa), CHA6605_RS28480 (WP_041548521.1, 413 aa)
  meso-2,6-diaminopimelate + H(+) = L-lysine + CO2
- LysX, LysW-2-aminoadipate ligase (COG0189; EC 6.3.2.43): CHA6605_RS01965 (WP_015157875.1, 282 aa), CHA6605_RS04295 (WP_015158320.1, 322 aa), CHA6605_RS14900 (WP_015160264.1, 321 aa), CHA6605_RS21115 (WP_015161417.1, 270 aa)
  [amino-group carrier protein]-C-terminal-L-glutamate + L-2-aminoadipate + ATP = [amino-group carrier protein]-C-terminal-N-(1,4-dicarboxybutan-1-yl)-L-glutamine + ADP + phosphate + H(+)
- Saccharopine reductase, EC 1.5.1.10 (COG1748): CHA6605_RS20795 (WP_015161361.1, 398 aa)
Not found in this genome: DapD (COG2171), ARO8 (COG1167), Lys2b (COG3320)
